AGORA2 Lactobacillus oris PB013 T2 3: Pyrimidine synthesis
Organism: Lactobacillus oris PB013 T2 3
22 reactions and 17 genes.
Reactions are grouped by the subsystem they have in other AGORA2 strains.

- 2 ATP + L-glutamine + H2O + Bicarbonate => 2 ADP + Carbamoyl phosphate + L-glutamate + 2 H+ + phosphate in the cytoplasm. Carbamoyl-Phosphate Synthase (Glutamine-Hydrolysing) (EC 6.3.5.5), encoded by 908339.3.1284_1.peg or 908339.3.1285_4.peg or 908339.3.1294_1.peg or 908339.3.1295_4.peg. Rhea 18636; KEGG R00575; MetaNetX MNXR96485.
- L-aspartate + Carbamoyl phosphate => N-Carbamoyl-L-aspartate + H+ + phosphate in the cytoplasm. aspartate carbamoyltransferase (EC 2.1.3.2), encoded by 908339.3.1297_5.peg. Rhea 20016; KEGG R01397; MetaNetX MNXR96080.
- (S)-dihydroorotate + H2O <=> N-Carbamoyl-L-aspartate + H+ in the cytoplasm. Dihydroorotase (EC 3.5.2.3), encoded by 908339.3.1296_6.peg. Rhea 24299; KEGG R01993; MetaNetX MNXR97428.
- ATP + L-glutamine + H2O + UTP => ADP + CTP + L-glutamate + 2 H+ + phosphate in the cytoplasm. CTP Synthase (Glutamine) (EC 6.3.4.2), encoded by 908339.3.1591_19.peg. Rhea 26429; KEGG R00573; MetaNetX MNXR96945.
- (S)-dihydroorotate + Fumarate => Orotate + Succinate in the cytoplasm. Fumarate dependent DHORD (EC 1.3.98.1), encoded by 908339.3.371_9.peg.
- Orotate + 5-Phospho-alpha-D-ribose 1-diphosphate => Orotidine 5-phosphate + Diphosphate in the cytoplasm. Orotidine-5-phosphate pyrophosphate phosphoribosyltransferase (EC 2.4.2.10), encoded by 908339.3.369_13.peg. MetaNetX MNXR69599.
- H+ + Orotidine 5-phosphate => CO2 + UMP in the cytoplasm. Orotidine-5-Phosphate Decarboxylase (EC 4.1.1.23), encoded by 908339.3.370_14.peg. Rhea 11599; KEGG R00965; MetaNetX MNXR102190.
- ATP + Uridine => ADP + H+ + UMP in the cytoplasm. Uridine Kinase (ATP:Uridine) (EC 2.7.1.213, 2.7.1.48), encoded by HMPREF9265_RS09620 or udk [WP_003714562.1]. KEGG R00964; MetaNetX MNXR105162.
- Cytidine + dCTP => CMP + dCDP + H+ in the cytoplasm. cytidine kinase (dCTP:Cytidine) (EC 2.7.1.48), encoded by HMPREF9265_RS09620. MetaNetX MNXR73903.
- Cytidine + dUTP => CMP + dUDP + H+ in the cytoplasm. cytidine kinase (dUTP:Cytidine) (EC 2.7.1.48), encoded by HMPREF9265_RS09620. MetaNetX MNXR73904.
- Cytidine + dATP => CMP + dADP + H+ in the cytoplasm. cytidine kinase (dATP:Cytidine) (EC 2.7.1.48), encoded by HMPREF9265_RS09620. MetaNetX MNXR59265.
- Cytidine + dGTP => CMP + dGDP + H+ in the cytoplasm. cytidine kinase (dGTP:Cytidine) (EC 2.7.1.48), encoded by HMPREF9265_RS09620. MetaNetX MNXR73843.
- Cytidine + dTTP => CMP + dTDP + H+ in the cytoplasm. cytidine kinase (dTTP:Cytidine) (EC 2.7.1.48), encoded by HMPREF9265_RS09620. MetaNetX MNXR73844.
- GTP + Uridine => GDP + H+ + UMP in the cytoplasm. uridine kinase (GTP:Uridine) (EC 2.7.1.48), encoded by HMPREF9265_RS09620 or udk [WP_003714562.1]. KEGG R00968; MetaNetX MNXR105163.
- ITP(3-) + Uridine => H+ + IDP(3-) + UMP in the cytoplasm. uridine kinase (ITP:Uridine) (EC 2.7.1.48), encoded by HMPREF9265_RS09620 or udk [WP_003714562.1]. KEGG R00970; MetaNetX MNXR105164.
- Uridine + UTP => H+ + UDP + UMP in the cytoplasm. uridine kinase (UTP:Uridine) (EC 2.7.1.48), encoded by HMPREF9265_RS09620. MetaNetX MNXR73712.
- dCTP + Uridine => dCDP + H+ + UMP in the cytoplasm. uridine kinase (dCTP:Uridine) (EC 2.7.1.48), encoded by HMPREF9265_RS09620. MetaNetX MNXR73895.
- dUTP + Uridine => dUDP + H+ + UMP in the cytoplasm. uridine kinase (dUTP:Uridine) (EC 2.7.1.48), encoded by HMPREF9265_RS09620. MetaNetX MNXR73896.
- dATP + Uridine => dADP + H+ + UMP in the cytoplasm. uridine kinase (dATP:Uridine) (EC 2.7.1.48), encoded by HMPREF9265_RS09620. MetaNetX MNXR59266.
- dGTP + Uridine => dGDP + H+ + UMP in the cytoplasm. uridine kinase (dGTP:Uridine) (EC 2.7.1.48), encoded by HMPREF9265_RS09620. MetaNetX MNXR73814.
- dTTP + Uridine => dTDP + H+ + UMP in the cytoplasm. uridine kinase (dTTP:Uridine) (EC 2.7.1.48), encoded by HMPREF9265_RS09620. MetaNetX MNXR73845.
- alpha-D-Ribose 5-phosphate + uracil <=> H2O + Pseudouridine 5-phosphate in the cytoplasm. yUMP synthetase (EC 4.2.1.70), encoded by (HMPREF9265_RS09400 and HMPREF9265_RS02225) or unknown genes and (WP_003711819.1 or HMPREF9265_RS02880) and unknown gene and HMPREF9265_RS06530). MetaNetX MNXR70083.

Genes: 908339.3.1297_5.peg, 908339.3.1284_1.peg, 908339.3.1285_4.peg, 908339.3.1294_1.peg, 908339.3.1295_4.peg, 908339.3.1591_19.peg, 908339.3.371_9.peg, 908339.3.1296_6.peg, 908339.3.370_14.peg, 908339.3.369_13.peg, HMPREF9265_RS09620, udk, HMPREF9265_RS09400, HMPREF9265_RS02225, WP_003711819.1, HMPREF9265_RS02880, HMPREF9265_RS06530